Protein biosynthesis > ribosome biogenesis > small ribosomal subunit (SSU) > SSU proteome > component RPS20
Magnolia biondii, MapMan bin assignment (PLAZA 5.0)

Identifier: 17.1.3.1.22
Parent bin: Protein biosynthesis > ribosome biogenesis > small ribosomal subunit (SSU) > SSU proteome

Genes assigned to this bin (3):
- MBI14_g41837_MAGBIO
- MBI12_g31642_MAGBIO
- MBI04_g30225_MAGBIO
